Transport, extracellular in Psychroserpens burtonensis DSM 12212
Subsystem of EMBL GEMs Psychroserpens burtonensis DSM 12212, a genome-scale metabolic model of Psychroserpens burtonensis DSM 12212. It holds 30 reactions and 10 genes.
The model file names no subsystems; reactions are grouped by the subsystem or pathway that their identifiers have in BiGG, VMH, KEGG or MetaCyc, so a group may be only a fragment of its pathway.

- Acetaldehyde [extracellular space] ⇌ Acetaldehyde [cytosol]. Acetaldehyde reversible transport, spontaneous (no gene).
- L-Alanine [extracellular space] + H+ [extracellular space] ⇌ L-Alanine [cytosol] + H+ [cytosol]. L alanine reversible transport via proton symport, encoded by WP_028873534.1.
- L-Alanine [extracellular space] + Sodium [extracellular space] → L-Alanine [cytosol] + Sodium [cytosol]. Alanine-Sodium symporter, encoded by WP_028872909.1 or WP_028873534.1.
- L-Arginine [extracellular space] + H+ [extracellular space] → L-Arginine [cytosol] + H+ [cytosol]. L arganine reversible transport via proton symport, no gene assigned.
- CO2 [extracellular space] ⇌ CO2 [cytosol]. CO2 transporter via diffusion, spontaneous (no gene).
- Deoxyadenosine [extracellular space] + H+ [extracellular space] → Deoxyadenosine [cytosol] + H+ [cytosol]. Deoxyadenosine transport in via proton symport, encoded by WP_028871604.1.
- Deoxycytidine [extracellular space] + H+ [extracellular space] → Deoxycytidine [cytosol] + H+ [cytosol]. Deoxycytidine transport in via proton symport, encoded by WP_028871604.1.
- Deoxyuridine [extracellular space] + H+ [extracellular space] → Deoxyuridine [cytosol] + H+ [cytosol]. Deoxyuridine transport in via proton symport, encoded by WP_028871604.1.
- Ethanolamine [extracellular space] ⇌ Ethanolamine [cytosol]. Ethanolamine transport via diffusion  extracellular, no gene assigned.
- D-Glucose [extracellular space] + H+ [extracellular space] → D-Glucose [cytosol] + H+ [cytosol]. D-glucose transport in via proton symport, encoded by WP_028871700.1.
- D-Glyceraldehyde [extracellular space] ⇌ D-Glyceraldehyde [cytosol]. Glyceraldehyde facilitated diffusion, encoded by WP_028872723.1.
- Glycerol [cytosol] ⇌ Glycerol [extracellular space]. Glycerol transport via channel, encoded by WP_028872723.1.
- Glycine [extracellular space] + H+ [extracellular space] ⇌ Glycine [cytosol] + H+ [cytosol]. Glycine reversible transport via proton symport, encoded by WP_028873534.1.
- H2O [extracellular space] ⇌ H2O [cytosol]. H2O transport via diffusion, spontaneous (no gene).
- Hydrogen sulfide [extracellular space] ⇌ Hydrogen sulfide [cytosol]. H2St, spontaneous (no gene).
- H+ [extracellular space] + Potassium [extracellular space] → H+ [cytosol] + Potassium [cytosol]. Potassium reversible transport  via proton symport, encoded by WP_028871780.1 or WP_028872466.1.
- H+ [extracellular space] + L-Methionine [extracellular space] ⇌ H+ [cytosol] + L-Methionine [cytosol]. L methionine reversible transport via proton symport, no gene assigned.
- Sodium [cytosol] + H+ [extracellular space] → H+ [cytosol] + Sodium [extracellular space]. Sodium proton antiporter  HNA is 11, encoded by WP_028871783.1.
- Ammonium [extracellular space] ⇌ Ammonium [cytosol]. Ammonia reversible transport, spontaneous (no gene).
- H2O [cytosol] + NMN [extracellular space] → H+ [cytosol] + Nicotinamide [cytosol] + Alpha-D-Ribose 5-phosphate [cytosol]. NMN transport via NMN glycohydrolase (EC 3.2.2.14), no gene assigned.
- O2 [extracellular space] ⇌ O2 [cytosol]. O2 transport  diffusion, spontaneous (no gene).
- H+ [extracellular space] + Phosphate [extracellular space] ⇌ H+ [cytosol] + Phosphate [cytosol]. Phosphate reversible transport via symport, encoded by WP_028871755.1.
- H+ [extracellular space] + L-Proline [extracellular space] ⇌ H+ [cytosol] + L-Proline [cytosol]. L proline reversible transport via proton symport, encoded by WP_028872030.1.
- Sodium [extracellular space] + L-Proline [extracellular space] → Sodium [cytosol] + L-Proline [cytosol]. Na+/Proline-L symporter, encoded by WP_028872030.1.
- Pyridoxine [extracellular space] ⇌ Pyridoxine [cytosol]. Pyridoxine transport via diffusion, no gene assigned.
- H+ [extracellular space] + Thiamin [extracellular space] → H+ [cytosol] + Thiamin [cytosol]. Thiamine transport in via proton symport, no gene assigned.
- Urea [extracellular space] ⇌ Urea [cytosol]. Urea transport via facilitate diffusion, encoded by WP_028872723.1.
- H+ [extracellular space] + Uridine [extracellular space] → H+ [cytosol] + Uridine [cytosol]. Uridine transport in via proton symport, encoded by WP_028871604.1.
- Ornithine [extracellular space] ⇌ Ornithine [cytosol]. Ornithine transport via diffusion, no gene assigned.
- Ornithine [cytosol] + Putrescine [extracellular space] ⇌ Putrescine [cytosol] + Ornithine [extracellular space]. Putrescine/ornithine antiporter, no gene assigned.

Genes: WP_028873534.1, WP_028872909.1, WP_028871604.1, WP_028871700.1, WP_028872723.1, WP_028871780.1, WP_028872466.1, WP_028871783.1, WP_028871755.1, WP_028872030.1